A KEGG organism pathway
Organism: Streptomyces alboniger (Prokaryotes > Bacteria > Actinomycetota > Streptomyces)
Derived from the reference map by orthology, which does not show that the pathway is active here.

## Genes
- CP975_11760: ribonuclease E/G [K08300; EC 3.1.26.12]
- CP975_14245: phosphopyruvate hydratase [K01689; EC 4.2.1.11]
- CP975_26425: polyribonucleotide nucleotidyltransferase [K00962; EC 2.7.7.8]
- recQ (CP975_20590): DNA helicase RecQ [K03654; EC 5.6.2.4]
- CP975_26835: RecQ family ATP-dependent DNA helicase [K03654; EC 5.6.2.4]
- CP975_14800: transcription termination factor Rho [K03628]
- CP975_24455: transcription termination factor Rho [K03628]
- CP975_26465: ribonuclease J [K12574; EC 3.1.-.-]
- CP975_02755: hypothetical protein [K04043]
- dnaK (CP975_18475): molecular chaperone DnaK [K04043]
- CP975_28350: Hsp70 family protein [K04043]
- dnaK (CP975_30445): molecular chaperone DnaK [K04043]
- groL (CP975_15825): chaperonin GroEL [K04077; EC 5.6.1.7]
- groL (CP975_21270): chaperonin GroEL [K04077; EC 5.6.1.7]
- CP975_16480: RNA degradosome polyphosphate kinase [K00937; EC 2.7.4.1]
- ppk2 (CP975_04530): polyphosphate kinase 2 [K22468; EC 2.7.4.34]
- CP975_17615: CCA tRNA nucleotidyltransferase [K00974; EC 2.7.7.72, 3.1.3.-, 3.1.4.-]

Name of this pathway: RNA degradation - Streptomyces alboniger
KEGG pathway salw03018
Class: Genetic Information Processing > Folding, sorting and degradation

The correct processing, quality control and turnover of cellular RNA molecules are critical to many aspects in the expression of genetic information. In eukaryotes, two major pathways of mRNA decay exist and both pathways are initiated by poly(A) shortening of the mRNA. In the 5' to 3' pathway, this is followed by decapping which then permits the 5' to 3' exonucleolytic degradation of transcripts. In the 3' to 5' pathway, the exosome, a large multisubunit complex, plays a key role. The exosome exists in archaeal cells, too. In bacteria, endoribonuclease E, a key enzyme involved in RNA decay and processing, organizes a protein complex called degradosome. RNase E or R interacts with the phosphate-dependent exoribonuclease polynucleotide phosphorylase, DEAD-box helicases, and additional factors in the RNA-degrading complex.
